Protoporphyrin-IX biosynthesis in Natrialba chahannaoensis JCM 10990

Class: Porphyrin-containing compound metabolism. Proteins placed by automatic annotation (unreviewed entries).

Sub-pathway: 5-aminolevulinate from L-glutamyl-tRNA(Glu)
Step 1 of 2: glutamyl-tRNA reductase (EC 1.2.1.70). Genes: hemA (C482_07446, M0ARY3)
  (S)-4-amino-5-oxopentanoate + tRNA(Glu) + NADP(+) = L-glutamyl-tRNA(Glu) + NADPH + H(+) [RHEA:12344]
Step 2 of 2: glutamate-1-semialdehyde 2,1-aminomutase (EC 5.4.3.8). Genes: hemL (C482_01640, M0B6N4)
  (S)-4-amino-5-oxopentanoate = 5-aminolevulinate [RHEA:14265]

Sub-pathway: coproporphyrinogen-III from 5-aminolevulinate
Step 1 of 4: porphobilinogen synthase (EC 4.2.1.24). Genes: C482_01620 (M0B6E5)
  2 5-aminolevulinate = porphobilinogen + 2 H2O + H(+) [RHEA:24064]
